AMP biosynthesis via salvage pathway in Shewanella polaris

Class: Purine metabolism. Proteins placed by automatic annotation (unreviewed entries).

Sub-pathway: AMP from ADP
Step 1 of 1: adenylate kinase (EC 2.7.4.3). Genes: adk (FH971_07830, A0A4Y5YDX8)
  AMP + ATP = 2 ADP [RHEA:12973]

Sub-pathway: AMP from adenine
Step 1 of 1: adenine phosphoribosyltransferase (EC 2.4.2.7). Genes: apt (FH971_07780, A0A4Y5YEC9)
  AMP + diphosphate = 5-phospho-alpha-D-ribose 1-diphosphate + adenine [RHEA:16609]
